Protein biosynthesis > translation initiation > Pre-Initiation Complex (PIC) module > eIF2 Met-tRNA binding factor activity > eIF2 Met-tRNA binding factor complex > component eIF2-alpha
Beta vulgaris, MapMan bin assignment (PLAZA 5.0)

Identifier: 17.4.1.2.1.1
Parent bin: Protein biosynthesis > translation initiation > Pre-Initiation Complex (PIC) module > eIF2 Met-tRNA binding factor activity > eIF2 Met-tRNA binding factor complex

Genes assigned to this bin (1):
- EL10Ac7g15895
